Cellular respiration > oxidative phosphorylation > cytochrome c oxidase complex
Tripterygium wilfordii, MapMan bin assignment (PLAZA 5.0)

Identifier: 2.4.5
Parent bin: Cellular respiration > oxidative phosphorylation
Child terms with annotated genes: Cellular respiration > oxidative phosphorylation > cytochrome c oxidase complex > core components (13); Cellular respiration > oxidative phosphorylation > cytochrome c oxidase complex > accessory assembly components (10)

Cellular respiration > oxidative phosphorylation > cytochrome c oxidase complex > core components (13):
TWI36G1225 TWI81G0442 TWI74G1540 TWI77G0309 TWI32G0242 TWI12G0355 TWI75G1808 TWI34G1760 TWI12G1122 TWI56G1228 TWI56G0776 TWI12G0142 TWI18G0449

Cellular respiration > oxidative phosphorylation > cytochrome c oxidase complex > accessory assembly components (10):
TWI12G0943, TWI18G1030, TWI23G0771, TWI39G0910, TWI39G1034, TWI60G0738, TWI63G1140, TWI74G0115, TWI77G0686, TWI81G0556
